Organism: Caballeronia terrestris. Proteins placed by automatic annotation (unreviewed entries).

Sub-pathway: (S)-malate from isocitrate
Step 2 of 2: malate synthase (EC 2.3.3.9). Genes: glcB (AWB67_02667, A0A158INS8), AWB67_04021 (A0A158JMR0)
  glyoxylate + acetyl-CoA + H2O = (S)-malate + CoA + H(+) [RHEA:18181]

Pathway: glyoxylate cycle (carbohydrate metabolism) in Caballeronia terrestris.
